# Riboflavin metabolism - Plasmodium relictum
KEGG pathway prel00740
Organism: Plasmodium relictum (Eukaryotes > Protists > Alveolates > Apicomplexans)
Projected from a reference pathway through KEGG orthologs, so not all of it need apply to this organism.
Only part of this genome's gene assignments is listed here.
Class: Metabolism > Metabolism of cofactors and vitamins

[Reactions]
  FMN => FAD. ATP + FMN <=> Diphosphate + FAD (R00161, EC 2.7.7.2). Catalysed by FAD synthetase: PRELSG_0812900.
  FMN => Riboflavin. FMN + H2O <=> Riboflavin + Orthophosphate (R00548, EC 3.1.3.2). Catalysed by tartrate-resistant acid phosphatase type 5: GAP50 (PRELSG_0715500).
  Prenol => Dimethylallyl phosphate. Prenol + ATP <=> Dimethylallyl phosphate + ADP (R12897, EC 2.7.1.-). Catalysed by hydroxyethylthiazole kinase: PRELSG_1455700.
